A KEGG organism pathway
Organism: Brassica oleracea (wild cabbage) (Eukaryotes > Plants > Eudicots > Mustard family)
The steps and any description are KEGG's general ones. This genome's genes are matched to them by orthology.

## Interactions and regulation (reference wiring, genes placed by orthology)
  106335770 [RAD50] binds 106313015 [MRE11].
  106335770 [RAD50] is linked to 106343734 [NBN] (relation type not given).
  106303680 [BABAM]/106329054 [BABAM] binds 106339372 [BRE] and 106296527 [BRCC3].
  106297065 [BRCA2]/106334586 [BRCA2] binds 106298815 [SHFM1]/106327637 [SHFM1].

## Genes
  106295409: polyribonucleotide nucleotidyltransferase 1 [K00962; EC 2.7.7.8]
  106318665: polyribonucleotide nucleotidyltransferase 2 [K00962; EC 2.7.7.8]
  106333915: polyribonucleotide nucleotidyltransferase 2 [K00962; EC 2.7.7.8]
  106335729: polyribonucleotide nucleotidyltransferase 2 [K00962; EC 2.7.7.8]
  106336024: polyribonucleotide nucleotidyltransferase 1 [K00962; EC 2.7.7.8]
  106311985: cyclin-dependent kinase A-1-like isoform X1 [K02206; EC 2.7.11.22]
  106323229: cyclin-dependent kinase A-1 isoform X1 [K02206; EC 2.7.11.22]
  106330595: cyclin-dependent kinase A-1-like [K02206; EC 2.7.11.22]
  106320430: uncharacterized protein LOC106320430 [K02209; EC 5.6.2.3]
  106328536: DNA replication licensing factor MCM5 [K02209; EC 5.6.2.3]
  106329116: DNA replication licensing factor MCM7 [K02210; EC 5.6.2.3]
  106328279: DNA replication licensing factor MCM4 [K02212; EC 5.6.2.3]
  106335644: DNA polymerase delta catalytic subunit [K02327; EC 2.7.7.7]
  106339396: DNA polymerase delta subunit 2 [K02328]
  106295097: DNA polymerase I A [K02335; EC 2.7.7.7]
  106295508: DNA polymerase I B [K02335; EC 2.7.7.7]
  106300448: DNA replication licensing factor MCM2 [K02540; EC 5.6.2.3]
  106307783: DNA replication licensing factor MCM2-like [K02540; EC 5.6.2.3]
  106301242: DNA replication licensing factor MCM3 [K02541; EC 5.6.2.3]
  106323056: DNA replication licensing factor MCM3-like [K02541; EC 5.6.2.3]
  106301166: DNA replication licensing factor MCM6 [K02542; EC 5.6.2.3]
  106304360: uncharacterized protein LOC106304360 [K02830; EC 3.1.11.2]
  106298435: DNA polymerase delta subunit 3 [K03504]
  106343112: DNA polymerase delta subunit 4 [K03505]
  106320734: ATP-dependent DNA helicase RecG [K03655; EC 5.6.2.4]
  106316465: DNA repair protein RAD51 homolog 1-like [K04482]
  106332727: DNA repair protein RAD51 homolog 1 [K04482]
  106335109: serine/threonine-protein kinase ATM isoform X1 [K04728; EC 2.7.11.1]
  106342817: serine/threonine-protein kinase ATR [K06640; EC 2.7.11.1]
  106318525: cell cycle checkpoint protein [K06662]
  106304380: LOW QUALITY PROTEIN: replication protein A 70 kDa DNA-binding subunit D [K07466]
  106306133: replication protein A 70 kDa DNA-binding subunit A [K07466]
  106306439: replication protein A 70 kDa DNA-binding subunit E [K07466]
  106313709: replication protein A 70 kDa DNA-binding subunit D [K07466]
  106327187: replication protein A 70 kDa DNA-binding subunit C isoform X1 [K07466]
  106331731: replication protein A 70 kDa DNA-binding subunit B [K07466]
  106328492: DNA mismatch repair protein MLH1 [K08734]
  106297065: protein BREAST CANCER SUSCEPTIBILITY 2 homolog B-like [K08775]
  106334586: protein BREAST CANCER SUSCEPTIBILITY 2 homolog B isoform X1 [K08775]
  106313677: crossover junction endonuclease MUS81 [K08991; EC 3.1.22.-]
  106294526: ubiquitin-conjugating enzyme E2 36-like [K10580; EC 2.3.2.23]
  106296277: ubiquitin-conjugating enzyme E2 35-like [K10580; EC 2.3.2.23]
  106300495: ubiquitin-conjugating enzyme E2 36-like isoform X1 [K10580; EC 2.3.2.23]
  106312237: ubiquitin-conjugating enzyme E2 36 [K10580; EC 2.3.2.23]
  106312337: ubiquitin-conjugating enzyme E2 36-like [K10580; EC 2.3.2.23]
  106327600: ubiquitin-conjugating enzyme E2 36-like [K10580; EC 2.3.2.23]
  106309671: BRCA1-associated RING domain protein 1 isoform X1 [K10683]
  106324492: LOW QUALITY PROTEIN: protein BREAST CANCER SUSCEPTIBILITY 1 homolog [K10683]
  106327949: protein BREAST CANCER SUSCEPTIBILITY 1 homolog [K10683]
  106301961: ATP-dependent DNA helicase Q4 [K10730; EC 5.6.2.4]
  106326050: replication factor A3 [K10740]
  106311994: DNA replication ATP-dependent helicase/nuclease DNA2 isoform X1 [K10742; EC 5.6.2.3, 3.1.-.-]
  106302231: exonuclease 1 [K10746; EC 3.1.-.-]
  106307619: exonuclease 1 [K10746; EC 3.1.-.-]
  106313015: double-strand break repair protein MRE11 [K10865]
  106335770: DNA repair protein RAD50 [K10866; EC 3.6.-.-]
  106343734: nibrin [K10867]
  106342245: RAD51-like protein 1 [K10869]
  106310205: RAD51-like protein 3 [K10871]
  106316047: DNA-repair protein XRCC2 [K10879]
  106333385: DNA-repair protein XRCC3 [K10880]
  106298815: probable 26S proteasome complex subunit sem1-1 [K10881]
  106327637: probable 26S proteasome complex subunit sem1-2 [K10881]
  106309625: crossover junction endonuclease EME1B [K10882; EC 3.1.22.-]
  106336921: crossover junction endonuclease EME1A-like [K10882; EC 3.1.22.-]
  106296164: fanconi anemia group M protein [K10896]
  106303202: werner syndrome ATP-dependent helicase [K10900; EC 5.6.2.4]
  106327974: ATP-dependent DNA helicase Q-like 3 [K10901; EC 5.6.2.4]
  106296403: HUS1 checkpoint protein [K10903]
  106315949: RecQ-mediated genome instability protein 1 [K10990]
  106292871: cell cycle checkpoint control protein RAD9A [K10994; EC 3.1.11.2]
  106292868: probable histone H2A.2 [K11251]
  106295459: probable histone H2AXa [K11251]
  106296339: histone H2A variant 1 [K11251]
  106300221: probable histone H2A variant 3 [K11251]
  106300483: probable histone H2A variant 3 [K11251]
  106301786: probable histone H2A.5 [K11251]
  106311693: histone H2A variant 1-like [K11251]
  106312192: probable histone H2AXa [K11251]
  106315574: probable histone H2A.7 [K11251]
  106317918: probable histone H2A.5 [K11251]
  106318253: probable histone H2A.2 [K11251]
  106318380: histone H2A.6 [K11251]
  106318826: probable histone H2A variant 3 [K11251]
  106320054: probable histone H2A.1 [K11251]
  106323115: probable histone H2A.4 [K11251]
  106324794: probable histone H2A.5 [K11251]
  106324812: probable histone H2A.7 [K11251]
  106328773: probable histone H2A variant 3 isoform X1 [K11251]
  106329334: probable histone H2A.7 [K11251]
  106331430: probable histone H2A.2 [K11251]
  106336341: probable histone H2A variant 2 [K11251]
  106342291: histone H2A variant 1-like [K11251]
  106342340: probable histone H2A variant 3 [K11251]
  106305930: sister chromatid cohesion protein PDS5 homolog B-like [K11267]
  106324615: sister chromatid cohesion protein PDS5 homolog A isoform X1 [K11267]
  106326999: sister chromatid cohesion protein PDS5 homolog A-like isoform X1 [K11267]
  106292483: histone H1.1 [K11275]
  106313693: histone H1 [K11275]
  106335199: histone H1.2-like [K11275]
  106336845: histone H1.2-like [K11275]
  106337287: histone H1.2 [K11275]
  106296527: 26S proteasome non-ATPase regulatory subunit 14 [K11864; EC 3.4.19.-]
  106339372: BRCA1-A complex subunit BRE [K12173]
  106328553: uncharacterized protein LOC106328553 isoform X1 [K15078; EC 3.6.1.-]
  106337620: uncharacterized protein LOC106337620 [K15078; EC 3.6.1.-]
  106314194: uncharacterized protein LOC106314194 [K15255; EC 5.6.2.3]
  106298638: flap endonuclease GEN-like 2 isoform X1 [K15338; EC 3.1.-.-]
  106311968: flap endonuclease GEN-like 1 [K15338; EC 3.1.-.-]
  106296181: Fanconi anemia group J protein homolog [K15362; EC 5.6.2.3]
  106296077: RecQ-mediated genome instability protein 2 [K15365]
  106303680: uncharacterized protein LOC106303680 [K20776]
  106329054: LOW QUALITY PROTEIN: uncharacterized protein LOC106329054 [K20776]
  106343969: E3 SUMO-protein ligase MMS21 [K22756; EC 2.3.2.-]
  106327465: fidgetin-like protein 1 [K22766; EC 5.6.2.-]
  106331370: structural maintenance of chromosomes protein 5 [K22803]
  106323145: structural maintenance of chromosomes protein 6A-like [K22804]
  106316061: non-structural maintenance of chromosomes element 1 homolog [K22817; EC 2.3.2.27]
  106324877: non-structural maintenance of chromosomes element 1 homolog [K22817; EC 2.3.2.27]
  106324878: uncharacterized protein LOC106324878 [K22817; EC 2.3.2.27]
  106294775: zinc finger SWIM domain-containing protein 7 [K25770]

This pathway is Homologous recombination - Brassica oleracea (wild cabbage).
KEGG pathway boe03440
Class: Genetic Information Processing > Replication and repair
